Organism: Candidatus Methanomassiliicoccus intestinalis Issoire-Mx1, genome GCF_000404225.1 (Thermoplasmatota); 1 of 37 orthologous groups of one pathway present.

- YopM, Type III secretion system effector YopM, contains leucine-rich repeats (COG4886): H729_RS00355 (WP_020448014.1, 579 aa)
Not found in this genome: FlgN (COG3418), MltE (COG0741), LcrH (COG6021), LcrQ (COG6030), SctA (COG6009), SctB (COG6010), SctD (COG6011), SctE (COG5613), SctF (COG6012), SctG (COG3126), SctI (COG6013), SctJ (COG4669), SctK (COG6014), SctL (COG1317), SctN (COG1157), SctO (COG6015), SctP (COG6016), SctQ (COG1886), SctR (COG4790), SctS (COG4794), SctT (COG4791), SctU (COG4792), SctV (COG4789), SctW (COG6017), SycN (COG6023), TyeA (COG6024), YlqH (COG2257), YopE (COG6025), YopH (COG5599), YopP (COG6026), YopR (COG6028), YopT (COG6029), YscB (COG6020), YscE (COG6019), YscG (COG6018), YscX (COG6022)

Pathway or system: Type III secretion system.
